MapMan bin: Nutrient uptake > metal homeostasis > iron > regulation > bHLH-IVa-class iron homeostasis regulator
Species: Helianthus annuus
Database: MapMan bin assignment (PLAZA 5.0)
Identifier: 25.4.2.1.7
Parent bin: Nutrient uptake > metal homeostasis > iron > regulation

Genes assigned to this bin (15):
HanXRQChr16g0509371 HanXRQChr11g0324101 HanXRQChr11g0324081 HanXRQChr07g0192751 HanXRQChr07g0203801 HanXRQChr03g0075891 HanXRQChr07g0203821 HanXRQChr11g0324091 HanXRQChr07g0189031 HanXRQChr11g0324061 HanXRQChr08g0227161 HanXRQChr14g0447591 HanXRQChr07g0192771 HanXRQChr14g0447571 HanXRQChr10g0291281
